Tetrahydrofolate biosynthesis in Plectonema cf. radiosum LEGE 06105

Class: Cofactor biosynthesis. Proteins placed by automatic annotation (unreviewed entries).

Sub-pathway: 2-amino-4-hydroxy-6-hydroxymethyl-7,8-dihydropteridine diphosphate from 7,8-dihydroneopterin triphosphate
Step 3 of 4: dihydroneopterin aldolase (EC 4.1.2.25). Genes: folB (IQ247_31015, A0A8J7JWN7)
  7,8-dihydroneopterin = 6-hydroxymethyl-7,8-dihydropterin + glycolaldehyde [RHEA:10540]
Step 4 of 4: 2-amino-4-hydroxy-6-hydroxymethyldihydropteridine diphosphokinase (EC 2.7.6.3). Genes: folK (IQ247_01350, A0A8J7JSV6)
  6-hydroxymethyl-7,8-dihydropterin + ATP = (7,8-dihydropterin-6-yl)methyl diphosphate + AMP + H(+) [RHEA:11412]

Sub-pathway: 7,8-dihydrofolate from 2-amino-4-hydroxy-6-hydroxymethyl-7,8-dihydropteridine diphosphate and 4-aminobenzoate
Step 1 of 2: dihydropteroate synthase (EC 2.5.1.15). Genes: folP (IQ247_31850, A0A8J7F5V0)
  (7,8-dihydropterin-6-yl)methyl diphosphate + 4-aminobenzoate = 7,8-dihydropteroate + diphosphate [RHEA:19949]
